# Alanine, aspartate and glutamate metabolism - Sarcophilus harrisii (Tasmanian devil)
KEGG pathway shr00250
Organism: Sarcophilus harrisii (Tasmanian devil) (Eukaryotes > Animals > Mammals > other Metatheria)
Derived from the reference map by orthology, which does not show that the pathway is active here.
Class: Metabolism > Amino acid metabolism

[GABA (gamma-Aminobutyrate) shunt (module M00027, complete in this genome)]
1. L-Glutamate => 4-Aminobutanoate. L-Glutamate <=> 4-Aminobutanoate + CO2 (R00261, EC 4.1.1.15). Catalysed by glutamate decarboxylase: GAD2 (100920746), GAD1 (100927760).
2. 4-Aminobutanoate <=> Succinate semialdehyde. 4-Aminobutanoate + 2-Oxoglutarate <=> Succinate semialdehyde + L-Glutamate (R01648, EC 2.6.1.19). Catalysed by 4-aminobutyrate aminotransferase / (S)-3-amino-2-methylpropionate transaminase: ABAT (100922618).
3. Succinate semialdehyde => Succinate. Succinate semialdehyde + NAD+ + H2O <=> Succinate + NADH + H+ (R00713, EC 1.2.1.24). Catalysed by succinate-semialdehyde dehydrogenase: ALDH5A1 (100931547).

[Further reactions]
L-Glutamate <=> Ammonia + 2-Oxoglutarate. L-Glutamate + NAD+ + H2O <=> 2-Oxoglutarate + Ammonia + NADH + H+ (R00243, EC 1.4.1.3). Catalysed by glutamate dehydrogenase (NAD(P)+): GLUD1 (100923987).
L-Glutamate <=> Ammonia + 2-Oxoglutarate. L-Glutamate + NADP+ + H2O <=> 2-Oxoglutarate + Ammonia + NADPH + H+ (R00248, EC 1.4.1.3). Catalysed by glutamate dehydrogenase (NAD(P)+): GLUD1.
L-Glutamate => L-Glutamine. ATP + L-Glutamate + Ammonia <=> ADP + Orthophosphate + L-Glutamine (R00253, EC 6.3.1.2). Catalysed by glutamine synthetase: GLUL (100930718).
L-Glutamine => Ammonia + L-Glutamate. L-Glutamine + H2O <=> L-Glutamate + Ammonia (R00256, EC 3.5.1.2, 6.3.5.5). Catalysed by glutaminase: GLS2 (100931861), GLS (100933392); carbamoyl-phosphate synthase / aspartate carbamoyltransferase / dihydroorotase: CAD (100930182).
Ammonia => Carbamoyl phosphate. 2 ATP + Ammonia + CO2 + H2O <=> 2 ADP + Orthophosphate + Carbamoyl phosphate (R00149, EC 6.3.4.16). Catalysed by carbamoyl-phosphate synthase (ammonia): CPS1 (100929825).
L-Glutamine => Carbamoyl phosphate. 2 ATP + L-Glutamine + HCO3- + H2O <=> 2 ADP + Orthophosphate + L-Glutamate + Carbamoyl phosphate (R00575, EC 6.3.5.5). Catalysed by carbamoyl-phosphate synthase / aspartate carbamoyltransferase / dihydroorotase: CAD.
2-Oxoglutaramate => 2-Oxoglutarate. 2-Oxoglutaramate + H2O <=> 2-Oxoglutarate + Ammonia (R00269, EC 3.5.1.3). Catalysed by omega-amidase: NIT2 (100921937).
L-Glutamine => D-Glucosamine 6-phosphate. L-Glutamine + D-Fructose 6-phosphate <=> L-Glutamate + D-Glucosamine 6-phosphate (R00768, EC 2.6.1.16). Catalysed by glutamine---fructose-6-phosphate transaminase (isomerizing): GFPT2 (100924000), GFPT1 (100925565).
L-Glutamine => 5-Phosphoribosylamine. 5-Phosphoribosylamine + Diphosphate + L-Glutamate <=> L-Glutamine + 5-Phospho-alpha-D-ribose 1-diphosphate + H2O (R01072, EC 2.4.2.14). Catalysed by amidophosphoribosyltransferase: PPAT (100923283).
(S)-1-Pyrroline-5-carboxylate <=> L-Glutamate. (S)-1-Pyrroline-5-carboxylate + NAD+ + 2 H2O <=> L-Glutamate + NADH + H+ (R00707, EC 1.2.1.88). Catalysed by 1-pyrroline-5-carboxylate dehydrogenase: ALDH4A1 (100918204).
(S)-1-Pyrroline-5-carboxylate <=> L-Glutamate. (S)-1-Pyrroline-5-carboxylate + NADP+ + 2 H2O <=> L-Glutamate + NADPH + H+ (R00708, EC 1.2.1.88). Catalysed by 1-pyrroline-5-carboxylate dehydrogenase: ALDH4A1.
Citrate => beta-Citryl-L-glutamate. ATP + Citrate + L-Glutamate <=> ADP + Orthophosphate + beta-Citryl-L-glutamate (R10677, EC 6.3.1.17). Catalysed by beta-citrylglutamate/N-acetylaspartylglutamate synthase: RIMKLB (100930894).
L-Alanine <=> Pyruvate. L-Alanine + 2-Oxoglutarate <=> Pyruvate + L-Glutamate (R00258, EC 2.6.1.2). Catalysed by alanine transaminase: GPT2 (100925652), GPT (100926192).
L-Alanine => Pyruvate. L-Alanine + Glyoxylate <=> Pyruvate + Glycine (R00369, EC 2.6.1.44). Catalysed by alanine-glyoxylate transaminase / (R)-3-amino-2-methylpropionate-pyruvate transaminase: AGXT2 (100917044); alanine-glyoxylate transaminase / serine-glyoxylate transaminase / serine-pyruvate transaminase: AGXT (100921337).
2-Oxosuccinamate => Oxaloacetate. 2-Oxosuccinamate + H2O <=> Oxaloacetate + Ammonia (R00348, EC 3.5.1.3). Catalysed by omega-amidase: NIT2.
L-Aspartate <=> Oxaloacetate. L-Aspartate + 2-Oxoglutarate <=> Oxaloacetate + L-Glutamate (R00355, EC 2.6.1.1). Catalysed by aspartate aminotransferase, cytoplasmic: GOT1L1 (100917383), GOT1 (100919097); aspartate aminotransferase, mitochondrial: GOT2 (100914782).
L-Aspartate => Oxaloacetate. L-Aspartate + H2O + Oxygen <=> Oxaloacetate + Ammonia + Hydrogen peroxide (R00357, EC 1.4.3.2). Catalysed by L-amino-acid oxidase: 100917854, 100918118, 100923259, 100932442, IL4I1 (116422917).
D-Aspartate => Oxaloacetate. D-Aspartate + H2O + Oxygen <=> Oxaloacetate + Ammonia + Hydrogen peroxide (R00359, EC 1.4.3.1). Catalysed by D-aspartate oxidase: DDO (100919700).
L-Asparagine => L-Aspartate. L-Asparagine + H2O <=> L-Aspartate + Ammonia (R00485, EC 3.5.1.1). Catalysed by L-asparaginase / beta-aspartyl-peptidase: ASRGL1 (100928751).
L-Aspartate => N-Acetyl-L-aspartate. Acetyl-CoA + L-Aspartate <=> CoA + N-Acetyl-L-aspartate (R00487, EC 2.3.1.17). Catalysed by aspartate N-acetyltransferase: ASPNAT (100933681).
L-Aspartate <=> L-Asparagine. ATP + L-Aspartate + L-Glutamine + H2O <=> AMP + Diphosphate + L-Asparagine + L-Glutamate (R00578, EC 6.3.5.4). Catalysed by asparagine synthase (glutamine-hydrolysing): ASNS (100934204).
L-Aspartate => N6-(1,2-Dicarboxyethyl)-AMP. GTP + IMP + L-Aspartate <=> GDP + Orthophosphate + N6-(1,2-Dicarboxyethyl)-AMP (R01135, EC 6.3.4.4). Catalysed by adenylosuccinate synthase: ADSS1 (100918508), ADSS2 (100933408).
N6-(1,2-Dicarboxyethyl)-AMP => Fumarate. N6-(1,2-Dicarboxyethyl)-AMP <=> Fumarate + AMP (R01083, EC 4.3.2.2). Catalysed by adenylosuccinate lyase: ADSL (100915524).
L-Aspartate => N-Carbamoyl-L-aspartate. Carbamoyl phosphate + L-Aspartate <=> Orthophosphate + N-Carbamoyl-L-aspartate (R01397, EC 2.1.3.2). Catalysed by carbamoyl-phosphate synthase / aspartate carbamoyltransferase / dihydroorotase: CAD.
L-Aspartate => N-(L-Arginino)succinate. ATP + L-Citrulline + L-Aspartate <=> AMP + Diphosphate + N-(L-Arginino)succinate (R01954, EC 6.3.4.5). Catalysed by argininosuccinate synthase: ASS1 (100934393).
N-(L-Arginino)succinate => Fumarate. N-(L-Arginino)succinate <=> Fumarate + L-Arginine (R01086, EC 4.3.2.1). Catalysed by argininosuccinate lyase: ASL (100915692).
N-Acetyl-L-aspartate => N-Acetylaspartylglutamate. ATP + N-Acetyl-L-aspartate + L-Glutamate <=> ADP + Orthophosphate + N-Acetylaspartylglutamate (R10678, EC 6.3.2.41, 6.3.2.42). Catalysed by beta-citrylglutamate/N-acetylaspartylglutamate synthase: RIMKLB; N-acetylaspartylglutamate/N-acetylaspartylglutamylglutamate synthase: RIMKLA (100913508).
N-Acetylaspartylglutamate => N-Acetyl-L-aspartate. N-Acetylaspartylglutamate + H2O <=> N-Acetyl-L-aspartate + L-Glutamate (R10687, EC 3.4.17.21). Catalysed by glutamate carboxypeptidase II (folate hydrolase 1): FOLH1B (100918727).
N-Acetylaspartylglutamate => N-Acetylaspartylglutamylglutamate. ATP + N-Acetylaspartylglutamate + L-Glutamate <=> ADP + Orthophosphate + N-Acetylaspartylglutamylglutamate (R10693, EC 6.3.2.42). Catalysed by N-acetylaspartylglutamate/N-acetylaspartylglutamylglutamate synthase: RIMKLA.
N-Acetylaspartylglutamylglutamate => N-Acetylaspartylglutamate. N-Acetylaspartylglutamylglutamate + H2O <=> N-Acetylaspartylglutamate + L-Glutamate (R10688, EC 3.4.17.21). Catalysed by glutamate carboxypeptidase II (folate hydrolase 1): FOLH1B.

[Modules complete in this genome]
GABA (gamma-Aminobutyrate) shunt (M00027)
